Organism: Micromonas commoda
Source: MapMan bin assignment (PLAZA 5.0)

Genes assigned to this bin (1):
- MCO02G223

MapMan bin: Chromatin organisation > post-translational histone modification > histone deacetylation > HD1 histone deacetylase family > class-I histone deacetylase activities > HDA9-PWR deacetylation complex > component HOS15
Identifier: 12.3.2.1.1.1.3
Parent bin: Chromatin organisation > post-translational histone modification > histone deacetylation > HD1 histone deacetylase family > class-I histone deacetylase activities > HDA9-PWR deacetylation complex
